One subsystem of EMBL GEMs Streptomyces atratus OK008, a genome-scale metabolic model of Streptomyces atratus OK008: 19 reactions and 21 genes.
The model file names no subsystems; reactions are grouped by the subsystem or pathway that their identifiers have in BiGG, VMH, KEGG or MetaCyc, so a group may be only a fragment of its pathway.

- D-Erythrose 4-phosphate + H2O + Phosphoenolpyruvate => 2-Dehydro-3-deoxy-D-arabino-heptonate 7-phosphate + Phosphate in the cytosol. 3-deoxy-D-arabino-heptulosonate 7-phosphate synthetase (EC 2.5.1.54), encoded by WP_037697126.1.
- 2-Dehydro-3-deoxy-D-arabino-heptonate 7-phosphate => 3-Dehydroquinate + Phosphate in the cytosol. 3-dehydroquinate synthase (EC 4.2.3.4), encoded by WP_078840160.1.
- 3-Dehydroquinate => 3-Dehydroshikimate + H2O in the cytosol. 3-dehydroquinate dehydratase, irreversible (EC 4.2.1.10), encoded by WP_037695342.1.
- 3-Dehydroshikimate + H+ + Nicotinamide adenine dinucleotide phosphate - reduced <=> Nicotinamide adenine dinucleotide phosphate + Shikimate in the cytosol. Shikimate dehydrogenase (EC 1.1.1.282), encoded by WP_037695348.1.
- ATP + Shikimate => ADP + H+ + Shikimate 5-phosphate in the cytosol. Shikimate kinase (EC 2.7.1.71), no gene assigned.
- Phosphoenolpyruvate + Shikimate 5-phosphate <=> 5-O-(1-Carboxyvinyl)-3-phosphoshikimate + Phosphate in the cytosol. 3-phosphoshikimate 1-carboxyvinyltransferase (EC 2.5.1.19), encoded by WP_037689013.1 or WP_037700169.1.
- 5-O-(1-Carboxyvinyl)-3-phosphoshikimate => Chorismate + Phosphate in the cytosol. Chorismate synthase (EC 4.2.3.5), encoded by WP_037695345.1.
- Chorismate + L-Glutamine => Anthranilate + L-Glutamate + H+ + Pyruvate in the cytosol. Anthranilate synthase (EC 4.1.3.27), encoded by WP_037699054.1 or WP_037700581.1.
- Anthranilate + 5-Phospho-alpha-D-ribose 1-diphosphate => Diphosphate + N-(5-Phospho-D-ribosyl)anthranilate in the cytosol. Anthranilate phosphoribosyltransferase (EC 2.4.2.18), encoded by WP_037694043.1.
- N-(5-Phospho-D-ribosyl)anthranilate => 1-(2-Carboxyphenylamino)-1-deoxy-D-ribulose 5-phosphate in the cytosol. Phosphoribosylanthranilate isomerase (irreversible) (EC 5.3.1.24), encoded by WP_037699035.1.
- 1-(2-Carboxyphenylamino)-1-deoxy-D-ribulose 5-phosphate + H+ => C'-(3-Indolyl)-glycerol 3-phosphate + CO2 + H2O in the cytosol. Indole-3-glycerol-phosphate synthase (EC 4.1.1.48), encoded by WP_037699059.1.
- C'-(3-Indolyl)-glycerol 3-phosphate + L-Serine => Glyceraldehyde 3-phosphate + H2O + L-Tryptophan in the cytosol. Tryptophan synthase (indoleglycerol phosphate) (EC 4.2.1.20), encoded by WP_037699061.1 and WP_037699063.1.
- C'-(3-Indolyl)-glycerol 3-phosphate => Glyceraldehyde 3-phosphate + Indole in the cytosol. Tryptophan synthase (indoleglycerol phosphate) (EC 4.2.1.20), encoded by WP_037699061.1 and WP_037699063.1.
- Indole + L-Serine => H2O + L-Tryptophan in the cytosol. Tryptophan synthase (indole) (EC 4.2.1.20), encoded by WP_037699061.1 and WP_037699063.1.
- 2-Oxoglutarate + L-Phenylalanine <=> L-Glutamate + Phenylpyruvate in the cytosol. Phenylalanine transaminase (EC 2.6.1.9), encoded by WP_037689423.1 or WP_037696699.1 or WP_037698963.1 or WP_051956413.1.
- 2-Oxoglutarate + L-Tyrosine <=> 3-(4-Hydroxyphenyl)pyruvate + L-Glutamate in the cytosol. Tyrosine transaminase (EC 2.6.1.1, 2.6.1.5, 2.6.1.57), encoded by WP_037689423.1 or WP_037696699.1 or WP_051956413.1.
- Chorismate => Prephenate in the cytosol. Chorismate mutase (EC 5.4.99.5), encoded by WP_037699889.1 or WP_037700165.1.
- Nicotinamide adenine dinucleotide + Prephenate => 3-(4-Hydroxyphenyl)pyruvate + CO2 + Nicotinamide adenine dinucleotide - reduced in the cytosol. Prephenate dehydrogenase (EC 1.3.1.12), encoded by WP_037699889.1 or WP_037700169.1.
- H+ + Prephenate => CO2 + H2O + Phenylpyruvate in the cytosol. Prephenate dehydratase (EC 4.2.1.91), encoded by WP_037694981.1.

Subsystem: Tyrosine, Tryptophan, and Phenylalanine Metabolism